Organism: Methanothermobacter tenebrarum. Proteins placed by automatic annotation (unreviewed entries).

Member: fructose-bisphosphatase (EC 3.1.3.11); fructose-bisphosphate aldolase (EC 4.1.2.13). Genes: fbp (DPC56_04305, A0A328PD97)
  beta-D-fructose 1,6-bisphosphate + H2O = beta-D-fructose 6-phosphate + phosphate [RHEA:11064]
  beta-D-fructose 1,6-bisphosphate = D-glyceraldehyde 3-phosphate + dihydroxyacetone phosphate [RHEA:14729]
Member: pyruvate, water dikinase (EC 2.7.9.2). Genes: DPC56_01645 (A0A328PCJ0)
  pyruvate + ATP + H2O = phosphoenolpyruvate + AMP + phosphate + 2 H(+) [RHEA:11364]
Member: triose-phosphate isomerase (EC 5.3.1.1). Genes: tpiA (DPC56_02850, A0A328PDL2)
  D-glyceraldehyde 3-phosphate = dihydroxyacetone phosphate [RHEA:18585]

Pathway: gluconeogenesis (carbohydrate biosynthesis) in Methanothermobacter tenebrarum.
